Proteasomal Pup-dependent pathway in Kocuria coralli

Class: Protein degradation. Proteins placed by automatic annotation (unreviewed entries).

Other members. Genes: FCK90_12575 (A0A5J5KUF8), pafA (FCK90_12580, A0A5J5KVS3)
